# Cationic antimicrobial peptide (CAMP) resistance - Roseovarius indicus
KEGG pathway rid01503
Organism: Roseovarius indicus (Prokaryotes > Bacteria > Alphaproteobacteria > Roseovarius)
Genes are placed on KEGG's reference pathway by orthology. The organism may not use every step.
Class: Human Diseases > Drug resistance: antimicrobial

Cationic antimicrobial peptides (CAMPs) play an important role in host defense against microbial infection and are key components of the innate immune response. These are found among all classes of life ranging from prokaryotes to humans. In addition to the natural peptides, thousands of synthetic variants have been produced. CAMPs weaken the integrity of the bacterial inner and outer membranes and subsequently kill bacterial cells. On the other hand, bacteria have developed a number of mechanisms against CAMPs. These resistance mechanisms include decreased affinity to CAMPs by substitution of anionic cell surface constituents with cationic molecules; biosynthesis and crosslinking of cell envelope components; external trapping mechanisms that bind or neutralize the CAMPs by direct secretion of proteins, or the release of CAMPs binding molecules from the host cell surface; membrane efflux pumps; and production of peptidases.

Interactions and regulation (reference wiring, genes placed by orthology):
RIdsm_02945 [prtC] inhibits LL-37.
ttgA/mexA/mdtA_3 binds acrB/ttgB/mexB.
The complex of ttgA/mexA/mdtA_3 + acrB/ttgB/mexB binds bepC_2.
lpxA activates KDO2-lipid A.

Genes:
RIdsm_02945: Serralysin precursor [K01406; EC 3.4.24.40]
amiA (RIdsm_03180): N-acetylmuramoyl-L-alanine amidase AmiA precursor [K01448; EC 3.5.1.28]
degP1 (RIdsm_00314): putative periplasmic serine endoprotease DegP-like precursor [K04771; EC 3.4.21.107]
ttgA (RIdsm_00692): putative efflux pump periplasmic linker TtgA precursor [K03585]
mexA (RIdsm_01532): Multidrug resistance protein MexA precursor [K03585]
mdtA_3 (RIdsm_02863): Multidrug transporter MdtA [K03585]
acrB (RIdsm_00691): Acriflavine resistance protein B [K18138]
ttgB (RIdsm_01531): Toluene efflux pump membrane transporter TtgB [K18138]
mexB (RIdsm_02864): Multidrug-efflux transporter MexB [K18138]
bepC_2 (RIdsm_03571): Outer membrane efflux protein BepC precursor [K12340]
lpxA (RIdsm_02661): Acyl-[acyl-carrier-protein]--UDP-N-acetylglucosamine O-acyltransferase [K00677; EC 2.3.1.129]
